Menaquinone biosynthesis in Thermotoga petrophila RKU-1

Class: Quinol/quinone metabolism. Proteins placed by automatic annotation (unreviewed entries).

Sub-pathway: menaquinol from 1,4-dihydroxy-2-naphthoate
Step 1 of 2: 1,4-dihydroxy-2-naphthoate polyprenyltransferase (EC 2.5.1.74). Genes: menA (Tpet_1264, A5IM55)
  an all-trans-polyprenyl diphosphate + 1,4-dihydroxy-2-naphthoate + H(+) = a 2-demethylmenaquinol + CO2 + diphosphate [RHEA:26478]
Step 2 of 2: demethylmenaquinone methyltransferase (EC 2.1.1.163). Genes: menG (Tpet_0176, A5IJ32)
  a 2-demethylmenaquinol + S-adenosyl-L-methionine = a menaquinol + S-adenosyl-L-homocysteine + H(+) [RHEA:42640]
